EMBL GEMs Knoellia subterranea KCTC 19937: Pentose phosphate pathway
Organism: Knoellia subterranea KCTC 19937
9 reactions and 8 genes.
The model file names no subsystems; reactions are grouped by the subsystem or pathway that their identifiers have in BiGG, VMH, KEGG or MetaCyc, so a group may be only a fragment of its pathway.

1. Beta-D-Glucose-6-phosphate NADP+ 1-oxoreductase (G6PBDH), EC 1.1.1.49
   NADP+ + Beta D glucose 6 phosphate → 6-phospho-D-glucono-1,5-lactone + H+ + NADPH  (cytosol)
   Genes: WP_035905313.1

2. Glucose 6-phosphate dehydrogenase (G6PDH2r), EC 1.1.1.49
   D-Glucose 6-phosphate + NADP+ ⇌ 6-phospho-D-glucono-1,5-lactone + H+ + NADPH  (cytosol)
   Genes: WP_035903166.1 or WP_035905313.1

3. 6-phosphogluconolactonase (PGL), EC 3.1.1.31
   6-phospho-D-glucono-1,5-lactone + H2O → 6-Phospho-D-gluconate + H+  (cytosol)
   Genes: WP_052111820.1

4. Phosphogluconate dehydrogenase (GND), EC 1.1.1.44
   6-Phospho-D-gluconate + NADP+ → CO2 + NADPH + D-Ribulose 5-phosphate  (cytosol)
   Genes: WP_052112136.1

5. Ribulose 5-phosphate 3-epimerase (RPE), EC 5.1.3.1
   D-Ribulose 5-phosphate ⇌ D-Xylulose 5-phosphate  (cytosol)
   Genes: WP_035903246.1

6. Transketolase (TKT1), EC 2.2.1.1
   Alpha-D-Ribose 5-phosphate + D-Xylulose 5-phosphate ⇌ Glyceraldehyde 3-phosphate + Sedoheptulose 7-phosphate  (cytosol)
   Genes: WP_035903162.1

7. Transaldolase (TALA), EC 2.2.1.2
   Glyceraldehyde 3-phosphate + Sedoheptulose 7-phosphate ⇌ D-Erythrose 4-phosphate + D-Fructose 6-phosphate  (cytosol)
   Genes: WP_035903163.1

8. Transketolase (TKT2), EC 2.2.1.1
   D-Erythrose 4-phosphate + D-Xylulose 5-phosphate ⇌ D-Fructose 6-phosphate + Glyceraldehyde 3-phosphate  (cytosol)
   Genes: WP_035903162.1

9. Ribose-5-phosphate isomerase (RPI), EC 5.3.1.6
   Alpha-D-Ribose 5-phosphate ⇌ D-Ribulose 5-phosphate  (cytosol)
   Genes: WP_035901939.1

Genes: WP_035905313.1, WP_035903166.1, WP_052112136.1, WP_052111820.1, WP_035903246.1, WP_035901939.1, WP_035903163.1, WP_035903162.1